EMBL GEMs Aliterella atlantica CENA595: Purine and Pyrimidine Biosynthesis
Organism: Aliterella atlantica CENA595
24 reactions and 24 genes.
The model file names no subsystems; reactions are grouped by the subsystem or pathway that their identifiers have in BiGG, VMH, KEGG or MetaCyc, so a group may be only a fragment of its pathway.

1. Adenylosuccinate synthase, EC 6.3.4.4
   L-Aspartate + GTP + IMP => N6-(1,2-Dicarboxyethyl)-AMP + GDP + 2 H+ + Phosphate  (cytosol)
   Genes: WP_045055165.1

2. Adenylsuccinate lyase, EC 4.3.2.2
   N6-(1,2-Dicarboxyethyl)-AMP <=> AMP + Fumarate  (cytosol)
   Genes: WP_045054578.1

3. Adenylosuccinate lyase, EC 4.3.2.2
   (S)-2-[5-Amino-1-(5-phospho-D-ribosyl)imidazole-4-carboxamido]succinate <=> 5-Amino-1-(5-Phospho-D-ribosyl)imidazole-4-carboxamide + Fumarate  (cytosol)
   Genes: WP_045054578.1

4. Phosphoribosylaminoimidazolecarboxamide formyltransferase, EC 2.1.2.3
   10-Formyltetrahydrofolate + 5-Amino-1-(5-Phospho-D-ribosyl)imidazole-4-carboxamide <=> 5-Formamido-1-(5-phospho-D-ribosyl)imidazole-4-carboxamide + 5,6,7,8-Tetrahydrofolate  (cytosol)
   Genes: WP_045053883.1

5. IMP cyclohydrolase, EC 3.5.4.10
   H2O + IMP <=> 5-Formamido-1-(5-phospho-D-ribosyl)imidazole-4-carboxamide  (cytosol)
   Genes: WP_045053883.1

6. Phosphoribosylglycinamide formyltransferase, EC 2.1.2.2
   10-Formyltetrahydrofolate + N1-(5-Phospho-D-ribosyl)glycinamide <=> N2-Formyl-N1-(5-phospho-D-ribosyl)glycinamide + H+ + 5,6,7,8-Tetrahydrofolate  (cytosol)
   Genes: WP_045053086.1 or WP_045056923.1

7. Phosphoribosylformylglycinamidine synthase, EC 6.3.5.3
   ATP + N2-Formyl-N1-(5-phospho-D-ribosyl)glycinamide + L-Glutamine + H2O => ADP + 2-(Formamido)-N1-(5-phospho-D-ribosyl)acetamidine + L-Glutamate + H+ + Phosphate  (cytosol)
   Genes: WP_045055219.1 or WP_045056075.1

8. Phosphoribosylaminoimidazole synthase, EC 6.3.3.1
   ATP + 2-(Formamido)-N1-(5-phospho-D-ribosyl)acetamidine => ADP + 5-amino-1-(5-phospho-D-ribosyl)imidazole + 2 H+ + Phosphate  (cytosol)
   Genes: WP_045055666.1

9. Phosphoribosylaminoimidazole carboxylase, EC 6.3.4.18
   5-amino-1-(5-phospho-D-ribosyl)imidazole + ATP + Bicarbonate => 5-phosphoribosyl-5-carboxyaminoimidazole + ADP + H+ + Phosphate  (cytosol)
   Genes: WP_045057172.1

10. Phosphoribosylaminoimidazole carboxylase (mutase rxn), EC 5.4.99.18
   5-amino-1-(5-phospho-D-ribosyl)imidazole-4-carboxylate <=> 5-phosphoribosyl-5-carboxyaminoimidazole  (cytosol)
   Genes: WP_045057172.1

11. Aspartate carbamoyltransferase, EC 2.1.3.2
   L-Aspartate + Carbamoyl phosphate => N-Carbamoyl-L-aspartate + H+ + Phosphate  (cytosol)
   Genes: WP_045056021.1

12. Dihydroorotase, EC 3.5.2.3
   (S)-Dihydroorotate + H2O <=> N-Carbamoyl-L-aspartate + H+  (cytosol)
   Genes: WP_045053413.1 or WP_045053415.1

13. CTP synthase (glutamine), EC 6.3.4.2
   ATP + L-Glutamine + H2O + UTP => ADP + CTP + L-Glutamate + 2 H+ + Phosphate  (cytosol)
   Genes: WP_045055397.1

14. Dihydoorotic acid dehydrogenase  irreversible, EC 1.3.99.11
   (S)-Dihydroorotate + O2 => Hydrogen peroxide + Orotate  (cytosol)
   Genes: WP_045055570.1

15. Orotate phosphoribosyltransferase, EC 2.4.2.10
   Orotidine 5'-phosphate + Diphosphate <=> Orotate + 5-Phospho-alpha-D-ribose 1-diphosphate  (cytosol)
   Genes: WP_045053072.1 or WP_045053276.1

16. Glutamine phosphoribosyldiphosphate amidotransferase, EC 2.4.2.14
   L-Glutamine + H2O + 5-Phospho-alpha-D-ribose 1-diphosphate => L-Glutamate + Diphosphate + 5-Phospho-beta-D-ribosylamine  (cytosol)
   Genes: WP_045055218.1

17. Phosphoribosylglycinamide synthase, EC 6.3.4.13
   ATP + Glycine + 5-Phospho-beta-D-ribosylamine <=> ADP + N1-(5-Phospho-D-ribosyl)glycinamide + H+ + Phosphate  (cytosol)
   Genes: WP_045053899.1

18. GAR transformylase-T, EC 2.1.2.-
   ATP + Formate + N1-(5-Phospho-D-ribosyl)glycinamide => ADP + N2-Formyl-N1-(5-phospho-D-ribosyl)glycinamide + H+ + Phosphate  (cytosol)
   Genes: WP_045056923.1

19. IMP dehydrogenase, EC 1.1.1.205
   H2O + IMP + NAD+ => H+ + NADH + Xanthosine 5'-phosphate  (cytosol)
   Genes: WP_045053555.1 or WP_045055134.1 or WP_045055749.1

20. GMP synthase, EC 6.3.5.2
   ATP + Ammonium + Xanthosine 5'-phosphate => AMP + GMP + 2 H+ + Diphosphate  (cytosol)
   Genes: WP_045053493.1

21. Guanylate kinase  GMPdATP, EC 2.7.4.8
   DATP + GMP <=> DADP + GDP  (cytosol)

22. GMP synthase, EC 6.3.5.2
   ATP + L-Glutamine + H2O + Xanthosine 5'-phosphate => AMP + L-Glutamate + GMP + 2 H+ + Diphosphate  (cytosol)
   Genes: WP_045053493.1

23. Orotidine-5'-phosphate decarboxylase, EC 4.1.1.23
   H+ + Orotidine 5'-phosphate => CO2 + UMP  (cytosol)
   Genes: WP_045052869.1 or WP_045053276.1

24. Phosphoribosylaminoimidazolesuccinocarboxamide synthase, EC 6.3.2.6
   5-amino-1-(5-phospho-D-ribosyl)imidazole-4-carboxylate + L-Aspartate + ATP => (S)-2-[5-Amino-1-(5-phospho-D-ribosyl)imidazole-4-carboxamido]succinate + ADP + H+ + Phosphate  (cytosol)
   Genes: WP_045056191.1

Genes: WP_045054578.1, WP_045055165.1, WP_045053883.1, WP_045057172.1, WP_045056021.1, WP_045055397.1, WP_045055570.1, WP_045053413.1, WP_045053415.1, WP_045053086.1, WP_045056923.1, WP_045055218.1, WP_045053493.1, WP_045053555.1, WP_045055134.1, WP_045055749.1, WP_045052869.1, WP_045053276.1, WP_045053072.1, WP_045053899.1, WP_045055666.1, WP_045056191.1, WP_045055219.1, WP_045056075.1